Organism: Chara braunii
Source: MapMan bin assignment (PLAZA 5.0)

Genes assigned to this bin (2):
- CBR_g3890
- CBR_g3902

MapMan bin: Protein homeostasis > protein quality control > ER Quality Control (ERQC) machinery > calnexin/calreticulin chaperone system > alpha-1,2 mannosidase (MNS)
Identifier: 19.1.1.1.3
Parent bin: Protein homeostasis > protein quality control > ER Quality Control (ERQC) machinery > calnexin/calreticulin chaperone system
